EMBL GEMs Paenibacillus herberti R33: Exchange and demand reactions
Organism: Paenibacillus herberti R33
174 reactions.

Boundary reactions, extracellular space, both ways: (S)-Propane-1,2-diol; D-Glucose; H2O; 2-Dehydro-D-gluconate; H+; 2 Hydroxymethyl phenol; 2-Phosphoglycolate; L-Leucine; 3'-AMP; 3'-cmp; 3'-GMP; 3-Methylbutanoic acid; 3-Oxoadipate; L-alanine-D-glutamate-meso-2,6-diaminoheptanedioate; 3'-UMP; 4-Hydroxybenzaldehyde; Chloride; Dextrin; Starch; L-Arabinose; Alpha-L-Arabinan (3 subunits); L Arabinitol; 4-Aminobutanoate; Acetaldehyde; N-Acetyl-D-glucosamine; Acetate; Choline; Phosphate; Ammonium; Adenine; D-Alanyl-D-alanine; L-Cysteine; D-Alanine; L-Glutamine; Glycine; L-Serine; L-Threonine; Cys-Gly; Maltose; Maltotriose; N-Acetyl-D-glucosamine(anhydrous)N-Acetylmuramic acid; D Arabinose; Fe3+; Arbutin; L-Lysine; L-Aspartate; Potassium; L-Proline; Beta-Alanine; Cellobiose; Methanol; Butanol; Butanesulfonate; Butyrate (n-C4:0); Benzaldehyde; Benzoate; Calcium; 1,5-Diaminopentane; Catechol; Choline sulfate; Citrate; Magnesium; Mn2+; Co2+; Zinc; Succinate; Formate; Oxalate; CO2; Cu2+; O2; L-Glutamate; Cytidine; Diacetyl; Deoxycytidine; Dimethyl sulfide; Dimethyl sulfoxide; Deoxyribose; D-Serine; D-Galacturonate; Ethanesulfonate; Ethanol; H2; Fe2+; Enterochelin; Fe-enterobactin; D-Fructose; D-Galactose; L-Galactonate; D-Galactarate; Galactitol; D-Glucosamine; Reduced glutathione; D Gluconate; D-Glucuronate; Glycerol 3-phosphate; Glycine betaine; Glycerol; Oxidized glutathione; Hydrogen peroxide; Guanine; Hydrogen sulfide; 3-hydroxycinnamic acid; 4-Hydroxyphenylacetate; Hydroquinone; Hypoxanthine; Taurine; L-Isoleucine; Myo-Inositol; Isethionic acid; Lactose; L-Lactate; Laminaribiose; Laminarin (n=30 repeat units, beta -1,3 glc); Maltoheptaose; Two linked disacharide pentapeptide murein units (uncrosslinked, middle of chain); Two disacharide linked murein units, pentapeptide crosslinked tetrapeptide (A2pm->D-ala) (middle of chain); Two disacharide linked murein units, pentapeptide corsslinked tripeptide (A2pm->A2pm) (middle of chain); Three linked disacharide pentapeptide murein units (uncrosslinked, middle of chain); Three disacharide linked murein units (pentapeptide crosslinked tetrapeptide (A2pm->D-ala) tetrapeptide corsslinked tetrapeptide (A2pm->D-ala)) (middle of chain); Two disacharide linked murein units, tetrapeptide corsslinked tetrapeptide (A2pm->D-ala) (middle of chain); Three disacharide linked murein units (tetrapeptide crosslinked tetrapeptide (A2pm->D-ala) & tetrapeptide corsslinked tetrapeptide (A2pm->D-ala)) (middle of chain); Two linked disacharide pentapeptide and tetrapeptide murein units (uncrosslinked, middle of chain); Two linked disacharide tetrapeptide murein units (uncrosslinked, middle of chain); Two linked disacharide tetrapeptide and tripeptide murein units (uncrosslinked, middle of chain); Two linked disacharide pentapeptide and tripeptide murein units (uncrosslinked, middle of chain); Melibiose; L-Methionine; D-Mannitol; Molybdate; Undecaprenyl-diphospho-N-acetylmuramoyl-(N-acetylglucosamine)-L-ala-D-glu-meso-2,6-diaminopimeloyl-D-ala-D-ala; Undecaprenyl diphosphate; Methanesulfonate; NMN; Nitrite; Nitrate; Nitric oxide; Uridine; Undecaprenyl diphosphate galactose-rhamnose-mannose-abequose-acetyl; Phenylacetic acid; (R)-Pantothenate; Propionate (n-C3:0); L-Prolinylglycine; O-Phospho-L-serine; Putrescine; Pullulan (n=1200 repeat units, alpha-1,4 and alph-1,6 bounds); Pyruvate; Sulfate; Urate; L-Valine.

Boundary reactions, extracellular space, both ways: Raffinose; Spermidine; Urea; D-Ribose; L-Rhamnose; Salicin; D-Sorbitol; Sulfite; Sulfur; Sulfoacetate; Thymidine; Toluene; Thiosulfate; Uracil; Xanthine.

Boundary reactions, cytosol, leaves the system: 2-Octaprenyl-6-hydroxyphenol; P-Cresol; 4-Hydroxy-benzyl alcohol; 5'-deoxyribose; Aminoacetaldehyde; Heme O; Lipoate (protein bound); Molybdate; Siroheme.